Organism: Lupinus albus
Source: MapMan bin assignment (PLAZA 5.0)

Component OST1 (4):
Lalb_Chr02g0142241, Lalb_Chr11g0061411, Lalb_Chr08g0246501, Lalb_Chr21g0306131

Component OST2 (2):
Lalb_Chr05g0215751, Lalb_Chr16g0381071

Component OST3/6 (2):
Lalb_Chr06g0164871, Lalb_Chr21g0307811

Component DGL1 (2):
Lalb_Chr03g0025801, Lalb_Chr01g0002691

Component HAP6 (2):
Lalb_Chr02g0152551, Lalb_Chr21g0313961

Component STT3 (5):
Lalb_Chr14g0370251, Lalb_Chr24g0397351, Lalb_Chr22g0353961, Lalb_Chr24g0398551, Lalb_Chr14g0371791

MapMan bin: Protein modification > glycosylation > N-linked glycosylation > oligosaccharyl transferase (OST) complex
Identifier: 18.1.1.5
Parent bin: Protein modification > glycosylation > N-linked glycosylation
Child terms with annotated genes: Protein modification > glycosylation > N-linked glycosylation > oligosaccharyl transferase (OST) complex > component OST1 (4); Protein modification > glycosylation > N-linked glycosylation > oligosaccharyl transferase (OST) complex > component OST2 (2); Protein modification > glycosylation > N-linked glycosylation > oligosaccharyl transferase (OST) complex > component OST3/6 (2); Protein modification > glycosylation > N-linked glycosylation > oligosaccharyl transferase (OST) complex > component DGL1 (2); Protein modification > glycosylation > N-linked glycosylation > oligosaccharyl transferase (OST) complex > component HAP6 (2); Protein modification > glycosylation > N-linked glycosylation > oligosaccharyl transferase (OST) complex > component STT3 (5)
